inosine-5'-phosphate biosynthesis III in Fistulifera solaris
Subsystem of 16bestgem Fistulifera solaris, a genome-scale metabolic model of Fistulifera solaris. It holds 3 reactions and 12 genes.

1. phosphoribosylaminoimidazolecarboxamide formyltransferase / IMP cyclohydrolase (IMPCYCLOHYDROLASE-RXN)
   IMP + H2O <-> 5-formamido-1-(5-phospho-D-ribosyl)-imidazole-4-carboxamide  (cytosol)
   Genes: FisN_7Lh210 and FisN_7Hh210

2. phosphoribosylaminoimidazole-succinocarboxamide synthase (SAICARSYN-RXN)
   ATP + 5-amino-1-(5-phospho-D-ribosyl)imidazole-4-carboxylate + L-aspartate -> H+ + ADP + phosphate + 5'-phosphoribosyl-4-(N-succinocarboxamide)-5-aminoimidazole  (cytosol)
   Genes: (FisN_16Lh059 and FisN_16Hh059) or (FisN_21Lh072 and FisN_21Hh072) or (FisN_28Hh022 and FisN_28Lh022)

3. adenylosuccinate lyase (AICARSYN-RXN)
   5'-phosphoribosyl-4-(N-succinocarboxamide)-5-aminoimidazole -> fumarate + 5-amino-1-(5-phospho-D-ribosyl)imidazole-4-carboxamide  (cytosol)
   Genes: (FisN_1Lh103 and FisN_1Hh103) or (FisN_13Lh103 and FisN_13Hh103)

Genes: FisN_1Lh103, FisN_1Hh103, FisN_13Lh103, FisN_13Hh103, FisN_7Lh210, FisN_7Hh210, FisN_16Lh059, FisN_16Hh059, FisN_21Lh072, FisN_21Hh072, FisN_28Hh022, FisN_28Lh022